Organism: Leeuwenhoekiella nanhaiensis. Proteins placed by automatic annotation (unreviewed entries).

Member: glycine hydroxymethyltransferase (EC 2.1.2.1). Genes: glyA (CJ305_15050, A0A2G1VNS7)
  (6R)-5,10-methylene-5,6,7,8-tetrahydrofolate + glycine + H2O = (6S)-5,6,7,8-tetrahydrofolate + L-serine [RHEA:15481]
Member: methylenetetrahydrofolate reductase (NADH) (EC 1.5.1.54); methylenetetrahydrofolate reductase [NAD(P)H] (EC 1.5.1.20). Genes: metF (CJ305_08555, A0A2G1VT99)
  (6S)-5-methyl-5,6,7,8-tetrahydrofolate + NAD(+) = (6R)-5,10-methylene-5,6,7,8-tetrahydrofolate + NADH + H(+) [RHEA:19821]
Member: methylenetetrahydrofolate dehydrogenase (NADP(+)) (EC 1.5.1.5); methenyltetrahydrofolate cyclohydrolase (EC 3.5.4.9). Genes: folD (CJ305_09370, A0A2G1VRV8)
  (6R)-5,10-methylene-5,6,7,8-tetrahydrofolate + NADP(+) = (6R)-5,10-methenyltetrahydrofolate + NADPH [RHEA:22812]
  (6R)-5,10-methenyltetrahydrofolate + H2O = (6R)-10-formyltetrahydrofolate + H(+) [RHEA:23700]

Pathway: tetrahydrofolate interconversion (one-carbon metabolism) in Leeuwenhoekiella nanhaiensis.
